Organism: Streptococcus agalactiae. Proteins placed by automatic annotation (unreviewed entries).

Sub-pathway: L-leucine from 3-methyl-2-oxobutanoate
Step 4 of 4: branched-chain-amino-acid transaminase (EC 2.6.1.42). Genes: bcat (Q93RK9)
  L-valine + 2-oxoglutarate = 3-methyl-2-oxobutanoate + L-glutamate [RHEA:24813]
  L-leucine + 2-oxoglutarate = 4-methyl-2-oxopentanoate + L-glutamate [RHEA:18321]
  L-isoleucine + 2-oxoglutarate = (S)-3-methyl-2-oxopentanoate + L-glutamate [RHEA:24801]

Pathway: L-leucine biosynthesis (amino-acid biosynthesis) in Streptococcus agalactiae.
